# Chromatin organisation > organelle machinery

Organism: Tarenaya hassleriana
Source: MapMan bin assignment (PLAZA 5.0)

Chromatin organisation > organelle machinery > SWI-B chromatin-remodeling complexes (4):
THA.LOC104807230 THA.LOC104814391 THA.LOC104819539 THA.LOC104820816

Chromatin organisation > organelle machinery > plastid nucleoid-associated activities (2):
- THA.LOC104824314
- THA.LOC104825662

Identifier: 12.6
Parent bin: Chromatin organisation
Child terms with annotated genes: Chromatin organisation > organelle machinery > SWI-B chromatin-remodeling complexes (4); Chromatin organisation > organelle machinery > plastid nucleoid-associated activities (2)
